Tryptophan metabolism - Ligilactobacillus murinus
KEGG pathway lmur00380
Organism: Ligilactobacillus murinus (Prokaryotes > Bacteria > Bacilli > Ligilactobacillus)
The steps and any description are KEGG's general ones. This genome's genes are matched to them by orthology.
Only part of this genome's gene assignments is listed here.
Class: Metabolism > Amino acid metabolism

[Reactions]
* 2-Oxoadipate => Glutaryl-CoA. 2-Oxoadipate + CoA + NAD+ <=> Glutaryl-CoA + CO2 + NADH + H+ (R01933, EC 1.2.1.-). Catalysed by dihydrolipoyl dehydrogenase: lpdA (CPS94_00755).
